Pyridoxal 5'-phosphate biosynthesis in Nitrosopumilus zosterae

Class: Cofactor biosynthesis. Proteins placed by automatic annotation (unreviewed entries).

Member: pyridoxal 5'-phosphate synthase (glutamine hydrolyzing) (EC 4.3.3.6); glutaminase (EC 3.5.1.2). Genes: pdxT (NZNM25_11350, A0A2S2KRV4)
  aldehydo-D-ribose 5-phosphate + D-glyceraldehyde 3-phosphate + L-glutamine = pyridoxal 5'-phosphate + L-glutamate + phosphate + 3 H2O + H(+) [RHEA:31507]
  L-glutamine + H2O = L-glutamate + NH4(+) [RHEA:15889]
